KBase model GCF_000025685.1: Inositol phosphate metabolism
Organism: Haloferax volcanii DS2
3 reactions and 3 genes.
The model file names no subsystems; reactions are grouped by the subsystem or pathway that their identifiers have in BiGG, VMH, KEGG or MetaCyc, so a group may be only a fragment of its pathway.

- H2O + Inositol 1-phosphate → Phosphate + L-Inositol in the cytosol. 1D-myo-Inositol 1-phosphate phosphohydrolase (EC 3.1.3.25), encoded by HVO_RS01405 and HVO_RS01235.
- Inositol 1-phosphate ⇌ D-glucose-6-phosphate in the cytosol. myo-Inositol-1-phosphate synthase, encoded by HVO_RS01050.
- H2O + Inositol 4-phosphate → Phosphate + L-Inositol in the cytosol. 1D-myo-Inositol 4-phosphate phosphohydrolase (EC 3.1.3.25), encoded by HVO_RS01405 and HVO_RS01235.